# Protein translocation > endoplasmic reticulum > co-translational insertion system > SRP (signal recognition particle) complex > component SRP19

Organism: Setaria viridis
Source: MapMan bin assignment (PLAZA 5.0)

Genes assigned to this bin (1):
- LOC117854129 (signal recognition particle 19 kDa protein)

Identifier: 23.3.1.1.1
Parent bin: Protein translocation > endoplasmic reticulum > co-translational insertion system > SRP (signal recognition particle) complex
